A KEGG organism pathway
Organism: Arthrobacter gengyunqii (Prokaryotes > Bacteria > Actinomycetota > Arthrobacter)
Genes are placed on KEGG's reference pathway by orthology. The organism may not use every step.

## Reactions
D-Glucose 1-phosphate => dTDP-glucose. dTTP + D-Glucose 1-phosphate <=> Diphosphate + dTDP-glucose (R02328, EC 2.7.7.24). Catalysed by glucose-1-phosphate thymidylyltransferase: rfbA (MUG94_11615), rfbA (MUG94_12560).
dTDP-glucose => dTDP-4-oxo-6-deoxy-D-glucose. dTDP-glucose <=> dTDP-4-oxo-6-deoxy-D-glucose + H2O (R06513, EC 4.2.1.46). Catalysed by dTDP-glucose 4,6-dehydratase: rfbB (MUG94_11610), rfbB (MUG94_12550).

The pathway described above: Acarbose and validamycin biosynthesis - Arthrobacter gengyunqii
KEGG pathway ageg00525
Class: Metabolism > Biosynthesis of other secondary metabolites
